Glutamate metabolism in Photorhabdus temperata subsp thracensis DSM 15199
Subsystem of EMBL GEMs Photorhabdus temperata subsp thracensis DSM 15199, a genome-scale metabolic model of Photorhabdus temperata subsp thracensis DSM 15199. It holds 6 reactions and 8 genes.
The model file names no subsystems; reactions are grouped by the subsystem or pathway that their identifiers have in BiGG, VMH, KEGG or MetaCyc, so a group may be only a fragment of its pathway.

reaction | equation | compartment | EC | gene rule | PMID
GLUNpp: Glutaminase | L-Glutamine + H2O → L-Glutamate + Ammonium | periplasm | 6.3.5.5 | WP_046975666.1 or WP_046976079.1 | -
GLNS: Glutamine synthetase | ATP + L-Glutamate + Ammonium → ADP + L-Glutamine + H+ + Phosphate | cytosol | 6.3.1.2 | WP_046974733.1 | -
GLUN: Glutaminase | L-Glutamine + H2O → L-Glutamate + Ammonium | cytosol | 6.3.5.5 | WP_046975666.1 or WP_046976963.1 or WP_071881020.1 | -
GLUDxi: Glutamate dehydrogenase  NAD | L-Glutamate + H2O + NAD+ → 2-Oxoglutarate + H+ + NADH + Ammonium | cytosol | 1.4.1.4 | WP_046974647.1 | -
GLUDy: Glutamate dehydrogenase (NADP) | L-Glutamate + H2O + NADP+ ⇌ 2-Oxoglutarate + H+ + NADPH + Ammonium | cytosol | 1.4.1.4 | WP_046974647.1 | -
GLUSy: Glutamate synthase (NADPH) | 2-Oxoglutarate + L-Glutamine + H+ + NADPH → 2 L-Glutamate + NADP+ | cytosol | 1.4.1.13 | WP_046975302.1 and WP_046975303.1 | -